Organism: Triticum urartu
Source: WheataCyc enzyme list, placed on PMN pathways by enzyme name (computationally predicted pathway/genome database)

Reactions in order:
1. a jasmonate + dioxygen + NADPH + H+ => tuberonic acid + NADP+ + H2O (EC 1.14.13.dl)
   no enzyme is linked to this step in the database
2. tuberonic acid + 3'-phosphoadenylyl-sulfate => adenosine 3',5'-bisphosphate + a 12-hydroxyjasmonate sulfate + H+ (EC 2.8.2)
   enzyme: 12-hydroxyjasmonate sulfotransferase, encoded by TuG1812G0200005810.01, TuG1812G0200000156.01, TuG1812S0003017700.01, TuG1812G0300004634.01, TuG1812G0300004635.01, TuG1812U0000214700.01, TuG1812G0600003966.01, TuG1812G0200004254.01

Genes (8): TuG1812G0200005810.01, TuG1812G0200000156.01, TuG1812S0003017700.01, TuG1812G0300004634.01, TuG1812G0300004635.01, TuG1812U0000214700.01, TuG1812G0600003966.01, TuG1812G0200004254.01

This is the pathway hydroxyjasmonate sulfate biosynthesis

Identifier: PWY-6235
Synonyms: OHJA sulfate biosynthesis; hydroxyjasmonic acid sulfate biosynthesis
Pathway class: Jasmonate Biosynthesis
Linked pathways: a jasmonate -> jasmonic acid biosynthesis; (-)-jasmonate -> jasmonic acid biosynthesis
Evidence in the reference record: experimental
References: PMID 12637544

Summary (from the reference record of this pathway):
Jasmonates are an important class of compounds, related to jasmonic acid, found in many, if not all, plant species. These compounds may participate in a number of biological processes including resistance to herbivores and some pathogens, senescence, reproductive development, and protection against ozone (reviewed in [PMID 19025383, 16807821, 17513307]). Many different jasmonate precursors and jasmonate derivatives, including trans-12-hydroxyjasmonate (12-OHJA) and a 12-hydroxyjasmonate sulfate (12-OHJA sulfate) have been identified throughout the plant kingdom [PMID 17995915]. No biological activity has been attributed to the sulfated 12-OHJA derivative. Unlike the active compound, methyl JA, a 12-hydroxyjasmonate sulfate does not inhibit germination or root elongation in tomato seedlings [PMID 17995915]. Moreover, this is not likely to be a hydrolyzable storage form of hydroxyjasmonate because the Arabidopsis genome is not predicted to encode sulfatases [PMID 12637544]. The biological relevance of 12-OHJA is more ambiguous. trans-12-hydroxyjasmonate behaves the same as a 12-hydroxyjasmonate sulfate in root growth and germination assays in tomato, suggesting that it is also biologically inactive in that species [PMID 17995915]. However, 12-OHJA can induce tuber formation in potatoes. 12-OHJA also prompts distinct sets of transcriptional changes when compared to other jasmonates in tomato [PMID 17995915]. Neither of these compounds has been functionally characterized in Arabidopsis thaliana. Two enzymes are required for this biological pathway. To date, no hydroxylase capable of catalyzing the formation of trans-12-hydroxyjasmonate or an 11-hydroxyjasmonate have been identified. But, in vitro analyses have led to the indentification of an enzyme, sulfotransferase, capable of acting on both these substrates [PMID 12637544]. As seen with other aspects of the JA biosynthetic pathway, there may be multiple levels of regulation controlling the synthesis of these compounds. For example, transcript levels of the ST2A enzyme are up-regulated by its substrate, trans-12-hydroxyjasmonate indicating a possible feed-forward loop to tightly regulate the level of free 12-OHJA in Arabidopsis thaliana [PMID 12637544].
